Pathway: Benzoate degradation - Clostridiales bacterium FE2010
KEGG pathway cbaf00362
Organism: Clostridiales bacterium FE2010 (Prokaryotes > Bacteria > Clostridia > unclassified Eubacteriales)
Projected from a reference pathway through KEGG orthologs, so not all of it need apply to this organism.
Only part of this genome's gene assignments is listed here.
Class: Metabolism > Xenobiotics biodegradation and metabolism

Reactions:
- 2-Hydroxymuconate <=> gamma-Oxalocrotonate (R03966, EC 5.3.2.6). Catalysed by 4-oxalocrotonate tautomerase: JS518_12550.
- 2-Carboxy-2,5-dihydro-5-oxofuran-2-acetate <=> 2-Oxo-2,3-dihydrofuran-5-acetate. 2-Carboxy-2,5-dihydro-5-oxofuran-2-acetate <=> 2-Oxo-2,3-dihydrofuran-5-acetate + CO2 (R03470, EC 4.1.1.44). Catalysed by 4-carboxymuconolactone decarboxylase: JS518_06725.
- Glutaconyl-1-CoA => Crotonoyl-CoA. Glutaconyl-1-CoA <=> Crotonoyl-CoA + CO2 (R03028, EC 1.3.8.6, 7.2.4.5). Catalysed by carboxybiotin decarboxylase: JS518_03940; glutaconyl-CoA/methylmalonyl-CoA decarboxylase subunit gamma: JS518_03935.
